Folate biosynthesis in unclassified Lachnoclostridium (metagenomic species pangenome msp_0056)
Subsystem of Gut microbiome atlas model msp_0056, a genome-scale metabolic model of unclassified Lachnoclostridium (metagenomic species pangenome msp_0056). It holds 9 reactions.
The model file names no subsystems; reactions are grouped by the subsystem or pathway that their identifiers have in BiGG, VMH, KEGG or MetaCyc, so a group may be only a fragment of its pathway.

1. GTP 7,8-8,9-dihydrolase, EC 3.5.4.16
   H2O + GTP -> Formamidopyrimidine nucleoside triphosphate  (cytosol)

2. Formamidopyrimidine nucleoside triphosphate 7,8-8,9-dihydrolase, EC 3.5.4.16
   H2O + Formamidopyrimidine nucleoside triphosphate <-> Formate + H+ + 2,5-Diaminopyrimidine nucleoside triphosphate  (cytosol)

3. GTP 7,8-8,9-dihydrolase, EC 3.5.4.16, 6.-.-.-
   2,5-Diaminopyrimidine nucleoside triphosphate <-> 2,5-Diamino-6-(5'-triphosphoryl-3',4'-trihydroxy-2'-oxopentyl)- amino-4-oxopyrimidine  (cytosol)

4. 2-Amino-4-hydroxy-6-(erythro-1,2,3-trihydroxypropyl), EC 3.5.4.16
   2,5-Diamino-6-(5'-triphosphoryl-3',4'-trihydroxy-2'-oxopentyl)- amino-4-oxopyrimidine -> H2O + 7,8-Dihydroneopterin 3'-triphosphate  (cytosol)

5. 2-Amino-4-hydroxy-6-(erythro-1,2,3-trihydroxypropyl), EC 4.2.3.12
   7,8-Dihydroneopterin 3'-triphosphate <-> H+ + Triphosphate + 6-Pyruvoyltetrahydropterin  (cytosol)

6. Tetrahydrofolate:L-glutamate gamma-ligase (ADP-forming), EC 6.3.2.17
   ATP + L-Glutamate + Tetrahydrofolate -> ADP + Phosphate + H+ + THF-L-glutamate  (cytosol)

7. NADH:6,7-dihydropteridine oxidoreductase, EC 1.5.1.34
   NADH + H+ + Dihydrobiopterin -> NAD + Tetrahydrobiopterin  (cytosol)

8. NADPH:6,7-dihydropteridine oxidoreductase, EC 1.5.1.34
   NADPH + H+ + Dihydrobiopterin -> NADP + Tetrahydrobiopterin  (cytosol)

9. 7,8-dihydropteroate:L-glutamate ligase (ADP-forming), EC 6.3.2.12, 6.3.2.17
   ATP + L-Glutamate + Dihydropteroate -> ADP + Phosphate + H+ + Dihydrofolate  (cytosol)